Organism: Eragrostis curvula
Source: MapMan bin assignment (PLAZA 5.0)

Genes assigned to this bin (2):
- EJB05_17554
- EJB05_36477

MapMan bin: Protein biosynthesis > organelle machinery > plastidial ribosome > large ribosomal subunit proteome > component psRPL12
Identifier: 17.7.2.1.10
Parent bin: Protein biosynthesis > organelle machinery > plastidial ribosome > large ribosomal subunit proteome
